# Spipo7G0024400 targets

Organism: Spirodela polyrhiza
Source: PlantRegMap
Method: promoter scan with the factor's binding motif, no further support

Genes with the motif in their promoter (74):
Spipo12G0048700, Spipo3G0025400, Spipo10G0014800, Spipo11G0058200, Spipo2G0118300, Spipo25G0013200, Spipo9G0020600, Spipo2G0118200, Spipo10G0025100, Spipo3G0009100, Spipo2G0005900, Spipo27G0014700, Spipo8G0032300, Spipo1G0114400, Spipo2G0125400, Spipo22G0022400, Spipo22G0025000, Spipo6G0061400, Spipo14G0012800, Spipo18G0018400, Spipo1G0007500, Spipo7G0047200, Spipo20G0025000, Spipo15G0023700, Spipo4G0050300,
Spipo3G0100100, Spipo6G0067400, Spipo4G0069900, Spipo19G0013800, Spipo11G0032000, Spipo2G0042500, Spipo6G0050400, Spipo13G0017300, Spipo6G0051100, Spipo13G0031600, Spipo14G0021300, Spipo8G0037600, Spipo18G0019400, Spipo8G0032200, Spipo14G0039500, Spipo16G0027300, Spipo2G0034000, Spipo13G0000200, Spipo19G0013900, Spipo15G0035100, Spipo0G0133200, Spipo5G0047000, Spipo28G0025000, Spipo6G0049100, Spipo12G0022700,
Spipo24G0023000, Spipo6G0021700, Spipo7G0038700, Spipo0G0023700, Spipo3G0064500, Spipo7G0032600, Spipo16G0024300, Spipo9G0041200, Spipo18G0019300, Spipo19G0027900, Spipo10G0024300, Spipo3G0018100, Spipo2G0034100, Spipo6G0041400, Spipo1G0016500, Spipo9G0021500, Spipo14G0059300, Spipo10G0009400, Spipo1G0017500, Spipo18G0006200, Spipo19G0013700, Spipo19G0033300, Spipo2G0011600, Spipo24G0017000
